# Cell cycle organisation > cytokinesis > phragmoplast microtubule organization > microtubule-associated protein (MAP65-3)

Organism: Secale cereale
Source: MapMan bin assignment (PLAZA 5.0)

Genes assigned to this bin (2):
- GWHGASIY005013
- GWHGASIY015710

Identifier: 13.4.3.5
Parent bin: Cell cycle organisation > cytokinesis > phragmoplast microtubule organization
